5-phospho-alpha-D-ribose 1-diphosphate biosynthesis in Pseudohalioglobus sediminis

Class: Metabolic intermediate biosynthesis. Proteins placed by automatic annotation (unreviewed entries).

Sub-pathway: 5-phospho-alpha-D-ribose 1-diphosphate from D-ribose 5-phosphate (route I)
Step 1 of 1: ribose-phosphate diphosphokinase (EC 2.7.6.1). Genes: prs (F0M18_17900, A0A5B0WP51)
  D-ribose 5-phosphate + ATP = 5-phospho-alpha-D-ribose 1-diphosphate + AMP + H(+) [RHEA:15609]
